A KEGG organism pathway
Organism: Burkholderia humptydooensis FDAARGOS_899 (Prokaryotes > Bacteria > Betaproteobacteria > Burkholderia)
The steps and any description are KEGG's general ones. This genome's genes are matched to them by orthology.

## Reaction sequence 1
Step 1: Hydroxyproline <=> cis-4-Hydroxy-D-proline (R03296, EC 5.1.1.8). Catalysed by 4-hydroxyproline epimerase: I6G56_31070.
Step 2: cis-4-Hydroxy-D-proline => 1-Pyrroline-4-hydroxy-2-carboxylate. cis-4-Hydroxy-D-proline + Acceptor <=> 1-Pyrroline-4-hydroxy-2-carboxylate + Reduced acceptor (R11428, EC 1.5.99.-). Catalysed by D-hydroxyproline dehydrogenase subunit beta: I6G56_31075; D-hydroxyproline dehydrogenase subunit alpha: I6G56_31085; D-hydroxyproline dehydrogenase subunit gamma: I6G56_00085, I6G56_31080.
Step 3: 1-Pyrroline-4-hydroxy-2-carboxylate => 2,5-Dioxopentanoate. 1-Pyrroline-4-hydroxy-2-carboxylate + H2O <=> 2,5-Dioxopentanoate + Ammonia (R02280, EC 3.5.4.22). Catalysed by 1-pyrroline-4-hydroxy-2-carboxylate deaminase: I6G56_31060.
Step 4: 2,5-Dioxopentanoate => 2-Oxoglutarate. 2,5-Dioxopentanoate + NADP+ + H2O <=> 2-Oxoglutarate + NADPH + H+ (R00264, EC 1.2.1.26). Catalysed by 2,5-dioxopentanoate dehydrogenase: I6G56_02430, I6G56_24140, I6G56_29440, I6G56_31050.

## Further reactions
  D-Ornithine <=> 5-Amino-2-oxopentanoic acid. D-Ornithine + 2-Oxo acid <=> 5-Amino-2-oxopentanoic acid + D-Amino acid (R02459, EC 2.6.1.21). Catalysed by D-alanine transaminase: I6G56_03480.
  D-Arginine <=> 5-Guanidino-2-oxopentanoate. D-Arginine + 2-Oxo acid <=> 5-Guanidino-2-oxopentanoate + D-Amino acid (R02924, EC 2.6.1.21). Catalysed by D-alanine transaminase: I6G56_03480.
  L-Arginine <=> D-Arginine (R00567, EC 5.1.1.10). Catalysed by amino-acid racemase: I6G56_21740.
  L-Alanine <=> D-Alanine (R00401, EC 5.1.1.1). Catalysed by alanine racemase: alr (I6G56_13140), alr (I6G56_24485).
  D-Alanine <=> Pyruvate. D-Alanine + 2-Oxoglutarate <=> Pyruvate + D-Glutamate (R01148, EC 2.6.1.21). Catalysed by D-alanine transaminase: I6G56_03480.
  D-Alanine => D-Alanyl-D-alanine. ATP + 2 D-Alanine <=> ADP + Orthophosphate + D-Alanyl-D-alanine (R01150, EC 6.3.2.4). Catalysed by D-alanine-D-alanine ligase: I6G56_17935.
  D-Alanine <=> Pyruvate. D-Amino acid + Pyruvate <=> 2-Oxo acid + D-Alanine (R01344, EC 2.6.1.21). Catalysed by D-alanine transaminase: I6G56_03480.
  L-Glutamine <=> D-Glutamine (R00579, EC 5.1.1.10). Catalysed by amino-acid racemase: I6G56_21740.
  D-Glutamine => D-Glutamate. D-Glutamine + H2O <=> D-Glutamate + Ammonia (R01579, EC 3.5.1.2). Catalysed by glutaminase: I6G56_24950.
  D-Glutamate => UDP-N-acetylmuramoyl-L-alanyl-D-glutamate. ATP + UDP-N-acetylmuramoyl-L-alanine + D-Glutamate <=> ADP + Orthophosphate + UDP-N-acetylmuramoyl-L-alanyl-D-glutamate (R02783, EC 6.3.2.9). Catalysed by UDP-N-acetylmuramoylalanine--D-glutamate ligase: I6G56_17955.
  D-Glutamate => N-Acetyl-D-glutamate. D-Glutamate + Acetyl-CoA <=> N-Acetyl-D-glutamate + CoA (R13096, EC 2.3.1.-). Catalysed by D-glutamate N-acetyltransferase: I6G56_04845.
  L-Glutamate <=> D-Glutamate (R00260, EC 5.1.1.3). Catalysed by glutamate racemase: I6G56_31300.
  L-Serine <=> D-Serine (R00589, EC 5.1.1.10). Catalysed by amino-acid racemase: I6G56_21740.
  L-Ornithine <=> D-Ornithine (R00672, EC 5.1.1.10). Catalysed by amino-acid racemase: I6G56_21740.
  D-Phenylalanine => Phenylpyruvate. D-Phenylalanine + H2O + Quinone <=> Phenylpyruvate + Ammonia + Hydroquinone (R01374, EC 1.4.5.1). Catalysed by D-amino-acid dehydrogenase: I6G56_14835, I6G56_18740, I6G56_29885.
  D-Phenylalanine <=> Phenylpyruvate. D-Phenylalanine + 2-Oxoglutarate <=> Phenylpyruvate + D-Glutamate (R01582, EC 2.6.1.21). Catalysed by D-alanine transaminase: I6G56_03480.
  L-Cysteine <=> D-Cysteine (R00903, EC 5.1.1.10). Catalysed by amino-acid racemase: I6G56_21740.
  LL-2,6-Diaminoheptanedioate <=> meso-2,6-Diaminoheptanedioate (R02735, EC 5.1.1.7). Catalysed by diaminopimelate epimerase: dapF (I6G56_02355), dapF (I6G56_22880).
  meso-2,6-Diaminoheptanedioate => L-Lysine. meso-2,6-Diaminoheptanedioate <=> L-Lysine + CO2 (R00451, EC 4.1.1.20). Catalysed by diaminopimelate decarboxylase: lysA (I6G56_18850).
  L-Lysine <=> D-Lysine (R00460, EC 5.1.1.10). Catalysed by amino-acid racemase: I6G56_21740.
  D-Lysine => 6-Amino-2-oxohexanoate. D-Lysine + 2-Oxo acid <=> 6-Amino-2-oxohexanoate + D-Amino acid (R02851, EC 2.6.1.21). Catalysed by D-alanine transaminase: I6G56_03480.

Name of this pathway: D-Amino acid metabolism - Burkholderia humptydooensis FDAARGOS_899
KEGG pathway bhg00470
Class: Metabolism > Metabolism of other amino acids

## Modules complete in this genome
  Hydroxyproline degradation, trans-4-hydroxy-L-proline => 2-oxoglutarate (M00948)
